AGORA2 Parvibacter caecicola DSM 22242: CoA synthesis
Organism: Parvibacter caecicola DSM 22242
8 reactions and 7 genes.
Reactions are grouped by the subsystem they have in other AGORA2 strains.

- apoprotein + CoA -> acyl carrier protein + H+ + adenosine 3,5-bismonophosphate(4-) in the cytoplasm. acyl-carrier protein synthase (EC 2.7.8.7), encoded by Parvibacter_caecicola_DSM_22242__.RAST.CDS.252.
- 2-Dehydropantoate + H+ + NADPH <-> NADP+ + (R)-Pantoate in the cytoplasm. 2 dehydropantoate 2 reductase (EC 1.1.1.169), encoded by Parvibacter_caecicola_DSM_22242__.RAST.CDS.288.
- ATP + (R)-Pantothenate -> D-4-Phosphopantothenate + ADP + H+ in the cytoplasm. Pantothenate Kinase (EC 2.7.1.33), encoded by Parvibacter_caecicola_DSM_22242__.RAST.CDS.1570 or Parvibacter_caecicola_DSM_22242__.RAST.CDS.458.
- D-4-Phosphopantothenate + ATP + L-cysteine -> N-((R)-4-Phosphopantothenoyl)-L-cysteine + AMP + H+ + Diphosphate in the cytoplasm. Phosphopantothenate-Cysteine Ligase (EC 6.3.2.-, 6.3.2.5), encoded by Parvibacter_caecicola_DSM_22242__.RAST.CDS.116.
- N-((R)-4-Phosphopantothenoyl)-L-cysteine + H+ -> CO2 + Pantetheine 4-phosphate in the cytoplasm. Phosphopantothenoylcysteine Decarboxylase (EC 4.1.1.36), encoded by Parvibacter_caecicola_DSM_22242__.RAST.CDS.116 and Parvibacter_caecicola_DSM_22242__.RAST.CDS.116.
- ATP + H+ + Pantetheine 4-phosphate -> Dephospho-CoA + Diphosphate in the cytoplasm. Phosphopantetheine Adenylyltransferase (Ec 2.7.7.3), encoded by Parvibacter_caecicola_DSM_22242__.RAST.CDS.135.
- ATP + Dephospho-CoA -> ADP + CoA + H+ in the cytoplasm. Dephospho Coenzyme A Kinase (EC 2.7.1.24), encoded by Parvibacter_caecicola_DSM_22242__.RAST.CDS.262.
- D-4-Phosphopantothenate + CTP + L-cysteine -> N-((R)-4-Phosphopantothenoyl)-L-cysteine + CMP + H+ + Diphosphate in the cytoplasm. (R)-4-Phosphopantothenate:L-Cysteine Ligase Ec:6.3.2.5, encoded by Parvibacter_caecicola_DSM_22242__.RAST.CDS.116.